Organism: Polarella glacialis. Proteins placed by automatic annotation (unreviewed entries).

Sub-pathway: 7,8-dihydroneopterin triphosphate from GTP
Step 1 of 1: GTP cyclohydrolase I (EC 3.5.4.16). Genes: PGLA1383_LOCUS32014 (A0A813FIK3), PGLA1383_LOCUS32009 (A0A813FJB7), PGLA1383_LOCUS32013 (A0A813FKK9), PGLA1383_LOCUS55416 (A0A813HSW6)
  GTP + H2O = 7,8-dihydroneopterin 3'-triphosphate + formate + H(+) [RHEA:17473]

Pathway: 7,8-dihydroneopterin triphosphate biosynthesis (cofactor biosynthesis) in Polarella glacialis.
